A KEGG organism pathway
Organism: Thiopseudomonas alkaliphila (Prokaryotes > Bacteria > other Gammaproteobacteria > Thiopseudomonas)
Genes are placed on KEGG's reference pathway by orthology. The organism may not use every step.

## Reaction sequence 1
(1) 3-Phospho-D-glycerate => 3-Phosphonooxypyruvate. 3-Phospho-D-glycerate + NAD+ <=> 3-Phosphonooxypyruvate + NADH + H+ (R01513, EC 1.1.1.95). Catalysed by D-3-phosphoglycerate dehydrogenase / 2-oxoglutarate reductase: AKN87_07535.
(2) 3-Phosphonooxypyruvate => O-Phospho-L-serine. O-Phospho-L-serine + 2-Oxoglutarate <=> 3-Phosphonooxypyruvate + L-Glutamate (R04173, EC 2.6.1.52). Catalysed by phosphoserine aminotransferase: AKN87_09270, AKN87_03660.
(3) O-Phospho-L-serine => L-Serine. O-Phospho-L-serine + H2O <=> L-Serine + Orthophosphate (R00582, EC 3.1.3.3). Catalysed by phosphoserine phosphatase: AKN87_06755; phosphoserine / homoserine phosphotransferase: thrH (AKN87_03250).

## Reaction sequence 2 (genes listed for only part of it)
(1) Formaldehyde => Glycerone. Reaction R01440. No gene is listed for this step.
(2) Glycerone => Glycerone phosphate. Reaction R01011. No gene is listed for this step.
(3) Glycerone phosphate <=> D-Fructose 1,6-bisphosphate. D-Fructose 1,6-bisphosphate <=> Glycerone phosphate + D-Glyceraldehyde 3-phosphate (R01068, EC 4.1.2.13). Catalysed by fructose-bisphosphate aldolase, class II: AKN87_08145.
(4) D-Fructose 1,6-bisphosphate => D-Fructose 6-phosphate. D-Fructose 1,6-bisphosphate + H2O <=> D-Fructose 6-phosphate + Orthophosphate (R00762, EC 3.1.3.11). Catalysed by fructose-1,6-bisphosphatase I: AKN87_09740.

## Further reactions
Glycine => L-Serine. 5,10-Methylenetetrahydrofolate + Glycine + H2O <=> Tetrahydrofolate + L-Serine (R00945, EC 2.1.2.1). Catalysed by glycine hydroxymethyltransferase: glyA (AKN87_09285), glyA (AKN87_09750).
2-Phospho-D-glycerate <=> Phosphoenolpyruvate. 2-Phospho-D-glycerate <=> Phosphoenolpyruvate + H2O (R00658, EC 4.2.1.11). Catalysed by enolase 1/2/3: eno (AKN87_01320).
Phosphoenolpyruvate => Oxaloacetate. Orthophosphate + Oxaloacetate <=> H2O + Phosphoenolpyruvate + CO2 (R00345, EC 4.1.1.31). Catalysed by phosphoenolpyruvate carboxylase: AKN87_11255.
Acetate <=> Acetyl phosphate. ATP + Acetate <=> ADP + Acetyl phosphate (R00315, EC 2.7.2.1). Catalysed by acetate kinase: AKN87_06825.
Acetyl phosphate <=> Acetyl-CoA. Acetyl-CoA + Orthophosphate <=> CoA + Acetyl phosphate (R00230, EC 2.3.1.8). Catalysed by phosphate acetyltransferase: AKN87_06830.
Acetate <=> Acetyl-CoA. ATP + Acetate + CoA <=> AMP + Diphosphate + Acetyl-CoA (R00235, EC 6.2.1.1). Catalysed by acetyl-CoA synthetase: AKN87_05535.
L-Serine => 5,10-Methylenetetrahydromethanopterin. L-Serine + 5,6,7,8-Tetrahydromethanopterin <=> 5,10-Methylenetetrahydromethanopterin + Glycine + H2O (R09099, EC 2.1.2.1). Catalysed by glycine hydroxymethyltransferase: glyA.
2-Phospho-D-glycerate <=> 3-Phospho-D-glycerate (R01518, EC 5.4.2.12). Catalysed by 2,3-bisphosphoglycerate-independent phosphoglycerate mutase: AKN87_08040.
Pyruvate => Phosphoenolpyruvate. ATP + Pyruvate + H2O <=> AMP + Phosphoenolpyruvate + Orthophosphate (R00199, EC 2.7.9.2). Catalysed by pyruvate, water dikinase: AKN87_05310.
Methylamine => Formaldehyde. Methylamine + H2O + 2 Amicyanin <=> Formaldehyde + Ammonia + 2 Reduced amicyanin + 2 H+ (R00606, EC 1.4.9.1). Catalysed by quinohemoprotein amine dehydrogenase: AKN87_05350.
S-(Hydroxymethyl)glutathione => S-Formylglutathione. S-(Hydroxymethyl)glutathione + NAD+ <=> S-Formylglutathione + NADH + H+ (R06983, EC 1.1.1.284). Catalysed by S-(hydroxymethyl)glutathione dehydrogenase / alcohol dehydrogenase: AKN87_02130.
S-Formylglutathione => Formate. S-Formylglutathione + H2O <=> Formate + Glutathione (R00527, EC 3.1.2.12). Catalysed by S-formylglutathione hydrolase: AKN87_02135.
Trimethylamine => Trimethylamine N-oxide. Trimethylamine + NADPH + H+ + Oxygen <=> Trimethylamine N-oxide + NADP+ + H2O (R05623, EC 1.14.13.148). Catalysed by trimethylamine monooxygenase: AKN87_04520.

The pathway described above: Methane metabolism - Thiopseudomonas alkaliphila
KEGG pathway pbb00680
Class: Metabolism > Energy metabolism

## Modules complete in this genome
Serine biosynthesis, glycerate-3P => serine (M00020)
